UDP-alpha-D-glucuronate biosynthesis in Streptomyces dysideae

Class: Nucleotide-sugar biosynthesis. Proteins placed by automatic annotation (unreviewed entries).

Sub-pathway: UDP-alpha-D-glucuronate from UDP-alpha-D-glucose
Step 1 of 1: UDP-glucose 6-dehydrogenase (EC 1.1.1.22). Genes: AQJ91_22645 (A0A101UYA2)
  UDP-alpha-D-glucose + 2 NAD(+) + H2O = UDP-alpha-D-glucuronate + 2 NADH + 3 H(+) [RHEA:23596]
